Pathway: Propanoate metabolism - Komagataeibacter medellinensis
KEGG pathway gxy00640
Organism: Komagataeibacter medellinensis (Prokaryotes > Bacteria > Alphaproteobacteria > Komagataeibacter)
The steps and any description are KEGG's general ones. This genome's genes are matched to them by orthology.
Class: Metabolism > Carbohydrate metabolism

Reactions:
- (Z)-But-2-ene-1,2,3-tricarboxylate <=> (2S,3R)-3-Hydroxybutane-1,2,3-tricarboxylate. (2S,3R)-3-Hydroxybutane-1,2,3-tricarboxylate <=> (Z)-But-2-ene-1,2,3-tricarboxylate + H2O (R04425, EC 4.2.1.99). Catalysed by aconitate hydratase A / 2-methylisocitrate dehydratase: GLX_19340.
- Propanoyl-CoA <=> Propionyladenylate. Propionyladenylate + CoA <=> AMP + Propanoyl-CoA (R00926, EC 6.2.1.1, 6.2.1.17). Catalysed by acetyl-CoA synthetase: GLX_01120; propionyl-CoA synthetase: GLX_30030.
- Propionyladenylate <=> Propanoate. ATP + Propanoate <=> Diphosphate + Propionyladenylate (R01354, EC 6.2.1.1, 6.2.1.17). Catalysed by acetyl-CoA synthetase: GLX_01120; propionyl-CoA synthetase: GLX_30030.
- Enzyme N6-(dihydrolipoyl)lysine => Enzyme N6-(lipoyl)lysine. Enzyme N6-(dihydrolipoyl)lysine + NAD+ <=> Enzyme N6-(lipoyl)lysine + NADH + H+ (R07618, EC 1.8.1.4). Catalysed by dihydrolipoyl dehydrogenase: GLX_07530, GLX_19840.
- Propanoate <=> Propanoyl phosphate. ATP + Propanoate <=> ADP + Propanoyl phosphate (R01353, EC 2.7.2.1). Catalysed by acetate kinase: GLX_17320.
- Propenoyl-CoA => Propanoyl-CoA. Propanoyl-CoA + NADP+ <=> Propenoyl-CoA + NADPH + H+ (R00919, EC 1.3.1.-). Catalysed by acrylyl-CoA reductase (NADPH): GLX_20050.
- 3-Oxopropanoate <=> beta-Alanine. L-Alanine + 3-Oxopropanoate <=> Pyruvate + beta-Alanine (R00907, EC 2.6.1.18). Catalysed by beta-alanine--pyruvate transaminase: GLX_03900.
- Acetyl-CoA => Malonyl-CoA. ATP + Acetyl-CoA + HCO3- <=> ADP + Orthophosphate + Malonyl-CoA (R00742, EC 6.4.1.2). Catalysed by acetyl-CoA carboxylase, biotin carboxylase subunit: GLX_19250; acetyl-CoA carboxylase carboxyl transferase subunit alpha: GLX_25560; acetyl-CoA carboxylase carboxyl transferase subunit beta: GLX_18340; acetyl-CoA carboxylase biotin carboxyl carrier protein: GLX_19260.
- Succinate <=> Succinyl-CoA. ATP + Succinate + CoA <=> ADP + Orthophosphate + Succinyl-CoA (R00405, EC 6.2.1.5). Catalysed by succinyl-CoA synthetase alpha subunit: GLX_00320; succinyl-CoA synthetase beta subunit: GLX_00330.
- Methylglyoxal => Hydroxyacetone. Methylglyoxal + NADPH + H+ <=> Hydroxyacetone + NADP+ (R02528, EC 1.1.1.-). Catalysed by NADP-dependent alcohol dehydrogenase: GLX_16200.
